Pathway: Propanoate metabolism - Xanthobacter dioxanivorans
KEGG pathway xdi00640
Organism: Xanthobacter dioxanivorans (Prokaryotes > Bacteria > Alphaproteobacteria > Xanthobacter)
Genes are placed on KEGG's reference pathway by orthology. The organism may not use every step.
Class: Metabolism > Carbohydrate metabolism

[Propanoyl-CoA metabolism, propanoyl-CoA => succinyl-CoA (module M00741, complete in this genome)]
Step 1: Propanoyl-CoA => (S)-Methylmalonyl-CoA. ATP + Propanoyl-CoA + HCO3- <=> ADP + Orthophosphate + (S)-Methylmalonyl-CoA (R01859, EC 6.4.1.3). Catalysed by propionyl-CoA carboxylase alpha subunit: EZH22_17555; propionyl-CoA carboxylase beta subunit: EZH22_17560.
Step 2: (S)-Methylmalonyl-CoA <=> (R)-Methylmalonyl-CoA. (R)-Methylmalonyl-CoA <=> (S)-Methylmalonyl-CoA (R02765, EC 5.1.99.1). Catalysed by methylmalonyl-CoA/ethylmalonyl-CoA epimerase: mce (EZH22_23740).
Step 3: (R)-Methylmalonyl-CoA <=> Succinyl-CoA (R00833, EC 5.4.99.2). Catalysed by methylmalonyl-CoA mutase: scpA (EZH22_17535); methylmalonyl-CoA mutase, N-terminal domain: EZH22_28020.

[Further reactions]
- Propanoyl-CoA <=> Propenoyl-CoA. Electron-transferring flavoprotein + Propanoyl-CoA <=> Reduced electron-transferring flavoprotein + Propenoyl-CoA (R04432, EC 1.3.8.1). Catalysed by butyryl-CoA dehydrogenase: EZH22_18195.
- Propenoyl-CoA <=> 3-Hydroxypropionyl-CoA. 3-Hydroxypropionyl-CoA <=> Propenoyl-CoA + H2O (R03045, EC 4.2.1.17). Catalysed by enoyl-CoA hydratase: EZH22_10815; 3-hydroxyacyl-CoA dehydrogenase / enoyl-CoA hydratase / 3-hydroxybutyryl-CoA epimerase: EZH22_12390.
- 3-Oxopropanoate => Acetyl-CoA. 3-Oxopropanoate + CoA + NAD+ <=> Acetyl-CoA + CO2 + NADH + H+ (R00705, EC 1.2.1.18, 1.2.1.27). Catalysed by malonate-semialdehyde dehydrogenase (acetylating) / methylmalonate-semialdehyde dehydrogenase: EZH22_05805, EZH22_06390, EZH22_24015.
- 3-Oxopropanoate => Acetyl-CoA. 3-Oxopropanoate + CoA + NADP+ <=> Acetyl-CoA + CO2 + NADPH + H+ (R00706, EC 1.2.1.18). Catalysed by malonate-semialdehyde dehydrogenase (acetylating) / methylmalonate-semialdehyde dehydrogenase: EZH22_05805, EZH22_06390, EZH22_24015.
- (Z)-But-2-ene-1,2,3-tricarboxylate <=> (2S,3R)-3-Hydroxybutane-1,2,3-tricarboxylate. (2S,3R)-3-Hydroxybutane-1,2,3-tricarboxylate <=> (Z)-But-2-ene-1,2,3-tricarboxylate + H2O (R04425, EC 4.2.1.99). Catalysed by aconitate hydratase A / 2-methylisocitrate dehydratase: acnA (EZH22_27430).
- Propanoyl-CoA <=> Propionyladenylate. Propionyladenylate + CoA <=> AMP + Propanoyl-CoA (R00926, EC 6.2.1.1). Catalysed by acetyl-CoA synthetase: EZH22_02180, EZH22_06350, EZH22_07300, EZH22_12805, EZH22_23955, acs (EZH22_26805), EZH22_28590.
- Propionyladenylate <=> Propanoate. ATP + Propanoate <=> Diphosphate + Propionyladenylate (R01354, EC 6.2.1.1). Catalysed by acetyl-CoA synthetase: EZH22_02180, EZH22_06350, EZH22_07300, EZH22_12805, EZH22_23955, acs, EZH22_28590.
- Propanoate <=> Propanoyl-CoA. ATP + Propanoate + CoA <=> ADP + Orthophosphate + Propanoyl-CoA (R00920, EC 6.2.1.13). Catalysed by acetate---CoA ligase (ADP-forming): EZH22_14210, EZH22_28505.
- Propanoyl phosphate <=> Propanoyl-CoA. Propanoyl-CoA + Orthophosphate <=> Propanoyl phosphate + CoA (R00921, EC 2.3.1.8). Catalysed by phosphate acetyltransferase: pta (EZH22_02475), EZH22_15700.
- Thiamin diphosphate + 2-Oxobutanoate => 2-(alpha-Hydroxypropyl)thiamine diphosphate. 2-Oxobutanoate + Thiamin diphosphate <=> 2-(alpha-Hydroxypropyl)thiamine diphosphate + CO2 (R10996, EC 1.2.4.4). Catalysed by 2-oxoisovalerate dehydrogenase E1 component: EZH22_25045.
- 2-(alpha-Hydroxypropyl)thiamine diphosphate + Enzyme N6-(lipoyl)lysine <=> Enzyme N6-(S-propyldihydrolipoyl)lysine + Thiamin diphosphate (R10997, EC 1.2.4.4). Catalysed by 2-oxoisovalerate dehydrogenase E1 component: EZH22_25045.
- Enzyme N6-(dihydrolipoyl)lysine => Enzyme N6-(lipoyl)lysine. Enzyme N6-(dihydrolipoyl)lysine + NAD+ <=> Enzyme N6-(lipoyl)lysine + NADH + H+ (R07618, EC 1.8.1.4). Catalysed by dihydrolipoyl dehydrogenase: lpdA (EZH22_02010), EZH22_03840, lpdA (EZH22_21985).
- Propanoate <=> Propanoyl-CoA. Acetyl-CoA + Propanoate <=> Acetate + Propanoyl-CoA (R00928, EC 2.8.3.1). Catalysed by propionate CoA-transferase: EZH22_09010, EZH22_13335.
- Propenoyl-CoA => Propanoyl-CoA. Propanoyl-CoA + NADP+ <=> Propenoyl-CoA + NADPH + H+ (R00919, EC 1.3.1.-). Catalysed by acrylyl-CoA reductase (NADPH): EZH22_27475.
- 3-Oxopropanoate <=> beta-Alanine. L-Alanine + 3-Oxopropanoate <=> Pyruvate + beta-Alanine (R00907, EC 2.6.1.18). Catalysed by beta-alanine--pyruvate transaminase: EZH22_05420, EZH22_05855.
- beta-Alanine <=> 3-Oxopropanoate. beta-Alanine + 2-Oxoglutarate <=> 3-Oxopropanoate + L-Glutamate (R00908, EC 2.6.1.19). Catalysed by 4-aminobutyrate aminotransferase / (S)-3-amino-2-methylpropionate transaminase / 5-aminovalerate transaminase: EZH22_24155.
- Acetyl-CoA => Malonyl-CoA. ATP + Acetyl-CoA + HCO3- <=> ADP + Orthophosphate + Malonyl-CoA (R00742, EC 6.4.1.2). Catalysed by acetyl-CoA carboxylase carboxyl transferase subunit alpha: EZH22_13800; acetyl-CoA carboxylase carboxyl transferase subunit beta: EZH22_08305; acetyl-CoA carboxylase biotin carboxyl carrier protein: accB (EZH22_24860).
- Malonyl-CoA => Acetyl-CoA. Malonyl-CoA <=> Acetyl-CoA + CO2 (R00233, EC 4.1.1.9). Catalysed by malonyl-CoA decarboxylase: EZH22_13850.
- (S)-Methylmalonate semialdehyde => Propanoyl-CoA. (S)-Methylmalonate semialdehyde + CoA + NAD+ <=> Propanoyl-CoA + CO2 + NADH + H+ (R00935, EC 1.2.1.27). Catalysed by malonate-semialdehyde dehydrogenase (acetylating) / methylmalonate-semialdehyde dehydrogenase: EZH22_05805, EZH22_06390, EZH22_24015.
- Succinate <=> Succinyl-CoA. ATP + Succinate + CoA <=> ADP + Orthophosphate + Succinyl-CoA (R00405, EC 6.2.1.5). Catalysed by succinyl-CoA synthetase alpha subunit: sucD (EZH22_03135), sucD (EZH22_03865), EZH22_25700; succinyl-CoA synthetase beta subunit: sucC (EZH22_03140), sucC (EZH22_03870), EZH22_25705.
- (S)-Lactate <=> Lactoyl-CoA. Lactoyl-CoA + Propanoate <=> (S)-Lactate + Propanoyl-CoA (R01449, EC 2.8.3.1). Catalysed by propionate CoA-transferase: EZH22_09010, EZH22_13335.

[Modules complete in this genome]
- Propanoyl-CoA metabolism, propanoyl-CoA => succinyl-CoA (M00741)
